Organism: Carpinus fangiana
Source: MapMan bin assignment (PLAZA 5.0)

Genes assigned to this bin (3):
- Cfa012748
- Cfa010364
- Cfa001023

MapMan bin: Protein biosynthesis > ribosome biogenesis > large ribosomal subunit (LSU) > LSU proteome > component RPL32
Identifier: 17.1.2.1.33
Parent bin: Protein biosynthesis > ribosome biogenesis > large ribosomal subunit (LSU) > LSU proteome
